AGORA2 Acidaminococcus fermentans DSM 20731: NAD metabolism
Organism: Acidaminococcus fermentans DSM 20731
16 reactions and 14 genes.

1. L-aspartate oxidase, EC 1.4.3.16
   L-aspartate + H2O + O2 => Hydrogen peroxide + Ammonium + Oxaloacetate  (cytosol)
   Genes: g.2555.peg.2052

2. L-aspartate oxidase, EC 1.4.3.16
   L-aspartate + O2 => Hydrogen peroxide + H+ + Iminoaspartate  (cytosol)
   Genes: 591001.3.957.peg

3. quinolinate synthase, EC 4.1.99.-
   Dihydroxyacetone phosphate + Iminoaspartate => 2 H2O + phosphate + quinolinate(2-)  (cytosol)
   Genes: 591001.3.956.peg

4. Nicotinate-Nucleotide Diphosphorylase (Carboxylating), EC 2.4.2.19
   2 H+ + 5-Phospho-alpha-D-ribose 1-diphosphate + quinolinate(2-) => CO2 + Nicotinate D-ribonucleotide + Diphosphate  (cytosol)
   Genes: 591001.3.958.peg

5. Nicotinate-Nucleotide Adenylyltransferase, EC 2.7.7.1, 2.7.7.18
   ATP + H+ + Nicotinate D-ribonucleotide => Deamino-NAD+ + Diphosphate  (cytosol)
   Genes: 591001.3.149.peg

6. NAD synthase (nh3), EC 6.3.1.5, 6.3.5.1
   ATP + Deamino-NAD+ + Ammonium => AMP + H+ + NAD+ + Diphosphate  (cytosol)
   Genes: 591001.3.1517.peg

7. NAD Synthase (Glutamine-Hydrolysing), EC 6.3.5.1
   ATP + Deamino-NAD+ + L-glutamine + H2O => AMP + L-glutamate + H+ + NAD+ + Diphosphate  (cytosol)
   Genes: g.2555.peg.28

8. Nicotinate-nucleotide dimethylbenzimidazole phosphoribosyltransferase, EC 2.4.2.21
   5,6-Dimethylbenzimidazole + Nicotinate D-ribonucleotide => N1-(5-Phospho-alpha-D-ribosyl)-5,6-dimethylbenzimidazole + H+ + Nicotinate  (cytosol)

9. NAPRTase, EC 2.4.2.11
   H+ + Nicotinate + 5-Phospho-alpha-D-ribose 1-diphosphate => Nicotinate D-ribonucleotide + Diphosphate  (cytosol)
   Genes: g.2555.peg.1758

10. Nicotinate D-Ribonucleotide Phosphohydrolase, EC 3.1.3.-, 3.1.3.5
   H2O + Nicotinate D-ribonucleotide => Nicotinate D-ribonucleoside + phosphate  (cytosol)
   Genes: g.2555.peg.1693

11. L-aspartate oxidase, EC 1.4.3.16
   L-aspartate + FMN => Reduced FMN + H+ + Iminoaspartate  (cytosol)
   Genes: 591001.3.peg.957

12. NAD Kinase, EC 2.7.1.23
   ATP + NAD+ => ADP + H+ + NADP+  (cytosol)
   Genes: g.2555.peg.1517

13. NAD kinase (dTTP), EC 2.7.1.23
   dTTP + NAD+ => dTDP + H+ + NADP+  (cytosol)
   Genes: g.2555.peg.1517

14. nicotinamide-nucleotide adenylyltransferase, EC 2.7.7.1, 2.7.7.18
   ATP + H+ + NMN => NAD+ + Diphosphate  (cytosol)
   Genes: g.2555.peg.888

15. NMN phosphatase, EC 3.1.3.2
   ADP + H+ + NMN => ATP + N-Ribosylnicotinamide  (cytosol)
   Genes: g.2555.peg.487

16. nicotinamidase, EC 3.5.1.19
   H2O + Nicotinamide => Nicotinate + Ammonium  (cytosol)
   Genes: g.2555.peg.986

Genes: g.2555.peg.2052, 591001.3.957.peg, 591001.3.peg.957, g.2555.peg.1517, 591001.3.1517.peg, g.2555.peg.28, g.2555.peg.1758, g.2555.peg.888, g.2555.peg.487, g.2555.peg.986, 591001.3.149.peg, 591001.3.958.peg, g.2555.peg.1693, 591001.3.956.peg